Thiamine metabolism - Chlamydia suis
KEGG pathway csui00730
Organism: Chlamydia suis (Prokaryotes > Bacteria > Chlamydiota > Chlamydia)
Projected from a reference pathway through KEGG orthologs, so not all of it need apply to this organism.
Class: Metabolism > Metabolism of cofactors and vitamins

Reactions
  Thiamin diphosphate => Thiamin triphosphate. Thiamin diphosphate + ADP <=> Thiamin triphosphate + AMP (R11319, EC 2.7.4.3). Catalysed by adenylate kinase: adk (Chls_430).
  D-Glyceraldehyde 3-phosphate + Pyruvate => 1-Deoxy-D-xylulose 5-phosphate. Pyruvate + D-Glyceraldehyde 3-phosphate <=> 1-Deoxy-D-xylulose 5-phosphate + CO2 (R05636, EC 2.2.1.7). Catalysed by 1-deoxy-D-xylulose-5-phosphate synthase: dxs (Chls_655).
  [Enzyme]-cysteine + L-Cysteine => [Enzyme]-S-sulfanylcysteine. [Enzyme]-cysteine + L-Cysteine <=> [Enzyme]-S-sulfanylcysteine + L-Alanine (R07460, EC 2.8.1.7). Catalysed by cysteine desulfurase: aminotransferase (Chls_102), cysteine_desulfurase (Chls_573).
